PLXDC1
Organism: Bos taurus

Ligands in cell-cell communication lists:
1. SERPINF1 (Pigment epithelium-derived factor): listed by ConnectomeDB2025; inferred from the human pair; PMID 25535841